Iron-sulfur cluster biosynthesis in Paraburkholderia ultramafica

Class: Cofactor biosynthesis. Proteins placed by automatic annotation (unreviewed entries).

Member: cysteine desulfurase (EC 2.8.1.7). Genes: iscS (LMG28614_01995, A0A6S7BBT6)
  (sulfur carrier)-H + L-cysteine = (sulfur carrier)-SH + L-alanine [RHEA:43892]
